Organism: Actinocatenispora comari. Proteins placed by automatic annotation (unreviewed entries).

Sub-pathway: D-glyceraldehyde 3-phosphate and glycerone phosphate from D-glucose
Step 2 of 4: glucose-6-phosphate isomerase (EC 5.3.1.9). Genes: pgi (NUM_67290, A0A8J4AL66)
  alpha-D-glucose 6-phosphate = beta-D-fructose 6-phosphate [RHEA:11816]
Step 3 of 4: diphosphate--fructose-6-phosphate 1-phosphotransferase (EC 2.7.1.90). Genes: pfkA1 (NUM_40260, A0A8J4AGG2)
  beta-D-fructose 6-phosphate + diphosphate = beta-D-fructose 1,6-bisphosphate + phosphate + H(+) [RHEA:13613]
Step 3 of 4: 6-phosphofructokinase (EC 2.7.1.11). Genes: pfkA3 (NUM_71900, A0A8J4AIK7)
  beta-D-fructose 6-phosphate + ATP = beta-D-fructose 1,6-bisphosphate + ADP + H(+) [RHEA:16109]
Step 4 of 4: fructose-bisphosphate aldolase (EC 4.1.2.13). Genes: fba (NUM_61120, A0A8J4ALD8)
  beta-D-fructose 1,6-bisphosphate = D-glyceraldehyde 3-phosphate + dihydroxyacetone phosphate [RHEA:14729]

Sub-pathway: D-glyceraldehyde 3-phosphate from glycerone phosphate
Step 1 of 1: triose-phosphate isomerase (EC 5.3.1.1). Genes: tpiA (NUM_17760, A0A8J4ACC4)
  D-glyceraldehyde 3-phosphate = dihydroxyacetone phosphate [RHEA:18585]

Sub-pathway: pyruvate from D-glyceraldehyde 3-phosphate
Step 2 of 5: phosphoglycerate kinase (EC 2.7.2.3). Genes: pgk (NUM_17770, A0A8J4AD52)
  (2R)-3-phosphoglycerate + ATP = (2R)-3-phospho-glyceroyl phosphate + ADP [RHEA:14801]
Step 3 of 5: phosphoglycerate mutase (2,3-diphosphoglycerate-dependent) (EC 5.4.2.11); phosphoglycerate mutase (2,3-diphosphoglycerate-independent) (EC 5.4.2.12). Genes: gpmA (NUM_56380, A0A8J4ER10)
  (2R)-2-phosphoglycerate = (2R)-3-phosphoglycerate [RHEA:15901]
Step 4 of 5: phosphopyruvate hydratase (EC 4.2.1.11). Genes: eno (NUM_07090, A0A8J4A5N5), eno1 (NUM_13260, A0A8J4ABF6)
  (2R)-2-phosphoglycerate = phosphoenolpyruvate + H2O [RHEA:10164]
Step 5 of 5: pyruvate kinase (EC 2.7.1.40). Genes: pyk (NUM_12530, A0A8J4A973)
  pyruvate + ATP = phosphoenolpyruvate + ADP + H(+) [RHEA:18157]

Pathway: glycolysis (carbohydrate degradation) in Actinocatenispora comari.
